# Phytohormone action > jasmonic acid > conjugation and degradation > jasmonoyl-amino acid synthetase (JAR1)

Organism: Carpinus fangiana
Source: MapMan bin assignment (PLAZA 5.0)

Genes assigned to this bin (1):
- Cfa003829

Identifier: 11.7.3.2
Parent bin: Phytohormone action > jasmonic acid > conjugation and degradation
